Organism: Promerops cafer. Proteins placed by automatic annotation (unreviewed entries).

Sub-pathway: GMP from XMP (L-Gln route)
Step 1 of 1: GMP synthase (glutamine-hydrolyzing) (EC 6.3.5.2). Genes: Gmps (PROCAF_R07427, A0A7K6X9P6)
  XMP + L-glutamine + ATP + H2O = GMP + L-glutamate + AMP + diphosphate + 2 H(+) [RHEA:11680]

Pathway: GMP biosynthesis (purine metabolism) in Promerops cafer.
